Organism: Corynebacterium otitidis ATCC 51513. Proteins placed by automatic annotation (unreviewed entries).

Sub-pathway: 5-phospho-alpha-D-ribose 1-diphosphate from D-ribose 5-phosphate (route I)
Step 1 of 1: ribose-phosphate diphosphokinase (EC 2.7.6.1). Genes: prs (HMPREF9719_00376, K0YHS5)
  D-ribose 5-phosphate + ATP = 5-phospho-alpha-D-ribose 1-diphosphate + AMP + H(+) [RHEA:15609]

Pathway: 5-phospho-alpha-D-ribose 1-diphosphate biosynthesis (metabolic intermediate biosynthesis) in Corynebacterium otitidis ATCC 51513.
